# Other glycan degradation - Thermochaetoides thermophila
KEGG pathway cthr00511
Organism: Thermochaetoides thermophila (Eukaryotes > Fungi > Ascomycetes > Sordariomycetes)
Genes are placed on KEGG's reference pathway by orthology. The organism may not use every step.
Class: Metabolism > Glycan biosynthesis and metabolism

## Genes
  CTHT_0040740: beta-galactosidase-like protein [K01190; EC 3.2.1.23]
  CTHT_0057690: hypothetical protein [K12373; EC 3.2.1.52]
  CTHT_0067100: alpha-mannosidase-like protein [K01191; EC 3.2.1.24]
  CTHT_0073870: beta-mannosidase-like protein [K01192; EC 3.2.1.25]
  CTHT_0019190: hypothetical protein [K01444; EC 3.5.1.26]
